MapMan bin: Lipid metabolism > lipid degradation
Species: Selaginella moellendorffii
Database: MapMan bin assignment (PLAZA 5.0)
Identifier: 5.7
Parent bin: Lipid metabolism
Child terms with annotated genes: Lipid metabolism > lipid degradation > triacylglycerol lipase activities (31); Lipid metabolism > lipid degradation > phospholipase activities (25); Lipid metabolism > lipid degradation > fatty acid degradation (27); Lipid metabolism > lipid degradation > glycerol metabolism (5); Lipid metabolism > lipid degradation > sphingolipid degradation (7)

Lipid metabolism > lipid degradation > triacylglycerol lipase activities (31):
- SMO351G0137
- SMO111G0084
- SMO347G0445
- SMO145G0200
- SMO202G0072
- SMO118G0483
- SMO347G0072
- SMO116G0039
- SMO347G0185
- SMO172G0213
- SMO347G0282
- SMO348G0045
- SMO347G0507
- SMO347G0273
- SMO327G0012
- SMO111G0119
- SMO164G0122
- SMO111G0182
- SMO167G0048
- SMO164G0013
- SMO276G0016
- SMO347G0594
- SMO347G0116
- SMO169G0244
- SMO347G0153
- SMO234G0022
- SMO365G0044
- SMO134G0181
- SMO351G0023
- SMO347G0255
- SMO139G0053

Lipid metabolism > lipid degradation > phospholipase activities (25):
- SMO115G0069
- SMO115G0094
- SMO118G0260
- SMO119G0012
- SMO134G0243
- SMO147G0061
- SMO166G0012
- SMO169G0061
- SMO169G0261
- SMO196G0218
- SMO200G0043
- SMO200G0098
- SMO200G0135
- SMO201G0170
- SMO209G0008
- SMO232G0047
- SMO334G0008
- SMO356G0049
- SMO356G0373
- SMO356G0761
- SMO358G0345
- SMO358G0453
- SMO367G0092
- SMO367G0559
- SMO367G0744

Lipid metabolism > lipid degradation > fatty acid degradation (27):
- SMO196G0149
- SMO364G0422
- SMO200G0037
- SMO172G0050
- SMO119G0319
- SMO367G0555
- SMO244G0056
- SMO115G0153
- SMO348G0003
- SMO174G0111
- SMO116G0107
- SMO118G0494
- SMO347G0065
- SMO266G0061
- SMO367G1065
- SMO012G0036
- SMO367G0491
- SMO115G0146
- SMO117G0319
- SMO358G0666
- SMO351G0602
- SMO172G0110
- SMO171G0023
- SMO141G0281
- SMO202G0033
- SMO169G0300
- SMO347G0625

Lipid metabolism > lipid degradation > glycerol metabolism (5):
SMO271G0060 SMO334G0124 SMO144G0071 SMO115G0322 SMO361G0200

Lipid metabolism > lipid degradation > sphingolipid degradation (7):
- SMO348G0056
- SMO356G0259
- SMO116G0418
- SMO172G0048
- SMO353G0200
- SMO117G0322
- SMO361G0397
